A KEGG organism pathway
Organism: Chloracidobacterium validum (Prokaryotes > Bacteria > Acidobacteriota > Chloracidobacterium)
Projected from a reference pathway through KEGG orthologs, so not all of it need apply to this organism.

Reaction sequence 1
1) Pyruvate + Thiamin diphosphate => 2-(alpha-Hydroxyethyl)thiamine diphosphate. Pyruvate + Thiamin diphosphate <=> 2-(alpha-Hydroxyethyl)thiamine diphosphate + CO2 (R00014, EC 1.2.4.1). Catalysed by pyruvate dehydrogenase E1 component: aceE (J8C06_05065).
2) 2-(alpha-Hydroxyethyl)thiamine diphosphate + Enzyme N6-(lipoyl)lysine <=> [Dihydrolipoyllysine-residue acetyltransferase] S-acetyldihydrolipoyllysine + Thiamin diphosphate (R03270, EC 1.2.4.1). Catalysed by pyruvate dehydrogenase E1 component: aceE.
3) [Dihydrolipoyllysine-residue acetyltransferase] S-acetyldihydrolipoyllysine => Acetyl-CoA + Enzyme N6-(dihydrolipoyl)lysine. Acetyl-CoA + Enzyme N6-(dihydrolipoyl)lysine <=> CoA + [Dihydrolipoyllysine-residue acetyltransferase] S-acetyldihydrolipoyllysine (R02569, EC 2.3.1.12). Catalysed by pyruvate dehydrogenase E2 component (dihydrolipoyllysine-residue acetyltransferase): sucB (J8C06_07590).
Alternative to steps 1-3: Pyruvate => Acetyl-CoA. Pyruvate + CoA + NAD+ <=> Acetyl-CoA + CO2 + NADH + H+ (R00209, EC 1.2.1.104). Catalysed by pyruvate dehydrogenase E1 component: aceE; dihydrolipoyl dehydrogenase: lpdA (J8C06_11010); pyruvate dehydrogenase E2 component (dihydrolipoyllysine-residue acetyltransferase): sucB.
4) Enzyme N6-(dihydrolipoyl)lysine <=> Enzyme N6-(lipoyl)lysine. Enzyme N6-(dihydrolipoyl)lysine + NAD+ <=> Enzyme N6-(lipoyl)lysine + NADH + H+ (R07618, EC 1.8.1.4). Catalysed by dihydrolipoyl dehydrogenase: lpdA.

Reaction sequence 2
1) Octanoyl-[acp] => [Lipoyl-carrier protein E2]-N6-octanoyl-L-lysine. Octanoyl-[acp] + Lipoyl-carrier protein E2 <=> [Lipoyl-carrier protein E2]-N6-octanoyl-L-lysine + Acyl-carrier protein (R12427, EC 2.3.1.181). Catalysed by lipoyl(octanoyl) transferase: lipB (J8C06_10060).
2) [Lipoyl-carrier protein E2]-N6-octanoyl-L-lysine => Enzyme N6-(dihydrolipoyl)lysine. [Lipoyl-carrier protein E2]-N6-octanoyl-L-lysine + [Fe-S] cluster scaffold protein carrying a [4Fe-4S]2+ cluster + 2 S-Adenosyl-L-methionine + 2 Reduced [2Fe-2S] ferredoxin + 8 H+ <=> Enzyme N6-(dihydrolipoyl)lysine + [Fe-S] cluster scaffold protein + 2 Hydrogen sulfide + 4 Fe2+ + 2 L-Methionine + 2 5'-Deoxyadenosine + 2 Oxidized [2Fe-2S] ferredoxin (R12423, EC 2.8.1.8). Catalysed by lipoyl synthase: lipA (J8C06_02655).
3) From the substrate of step 1: Octanoyl-[acp] => [Glycine cleavage system H]-N6-octanoyl-L-lysine. Octanoyl-[acp] + Glycine cleavage system H <=> [Glycine cleavage system H]-N6-octanoyl-L-lysine + Acyl-carrier protein (R12428, EC 2.3.1.181). Catalysed by lipoyl(octanoyl) transferase: lipB.
4) [Glycine cleavage system H]-N6-octanoyl-L-lysine => Dihydrolipoylprotein. [Glycine cleavage system H]-N6-octanoyl-L-lysine + [Fe-S] cluster scaffold protein carrying a [4Fe-4S]2+ cluster + 2 S-Adenosyl-L-methionine + 2 Reduced [2Fe-2S] ferredoxin + 8 H+ <=> Dihydrolipoylprotein + [Fe-S] cluster scaffold protein + 2 Hydrogen sulfide + 4 Fe2+ + 2 L-Methionine + 2 5'-Deoxyadenosine + 2 Oxidized [2Fe-2S] ferredoxin (R12424, EC 2.8.1.8). Catalysed by lipoyl synthase: lipA.

Reaction sequence 3
1) Glycine + Lipoylprotein <=> [Protein]-S8-aminomethyldihydrolipoyllysine + CO2 (R03425, EC 1.4.4.2). Catalysed by glycine cleavage system P protein (glycine dehydrogenase) subunit 1: gcvPA (J8C06_06280); glycine cleavage system P protein (glycine dehydrogenase) subunit 2: gcvPB (J8C06_10805).
2) [Protein]-S8-aminomethyldihydrolipoyllysine + Tetrahydrofolate <=> Dihydrolipoylprotein + 5,10-Methylenetetrahydrofolate + Ammonia (R04125, EC 2.1.2.10). Catalysed by glycine cleavage system T protein (aminomethyltransferase): gcvT (J8C06_06270).
3) Dihydrolipoylprotein <=> Lipoylprotein. Dihydrolipoylprotein + NAD+ <=> Lipoylprotein + NADH + H+ (R03815, EC 1.8.1.4). Catalysed by dihydrolipoyl dehydrogenase: lpdA.
4) From the substrate of step 2: Glycine + Tetrahydrofolate => Ammonia + 5,10-Methylenetetrahydrofolate. Glycine + Tetrahydrofolate + NAD+ <=> 5,10-Methylenetetrahydrofolate + Ammonia + CO2 + NADH + H+ (R01221, EC 1.4.1.27). Catalysed by glycine cleavage system P protein (glycine dehydrogenase) subunit 1: gcvPA; glycine cleavage system P protein (glycine dehydrogenase) subunit 2: gcvPB; dihydrolipoyl dehydrogenase: lpdA; glycine cleavage system T protein (aminomethyltransferase): gcvT; glycine cleavage system H protein: gcvH (J8C06_06275).

Further reactions
Links Thiamin diphosphate + 3-Methyl-2-oxobutanoic acid and 2-Methyl-1-hydroxypropyl-ThPP. 3-Methyl-2-oxobutanoic acid + Thiamin diphosphate <=> 2-Methyl-1-hydroxypropyl-ThPP + CO2 (R07599, EC 1.2.4.4). Catalysed by 2-oxoisovalerate dehydrogenase E1 component: J8C06_09900.
Links 2-Methyl-1-hydroxypropyl-ThPP + Enzyme N6-(lipoyl)lysine and Thiamin diphosphate + [Dihydrolipoyllysine-residue (2-methylpropanoyl)transferase] S-(2-methylpropanoyl)dihydrolipoyllysine. 2-Methyl-1-hydroxypropyl-ThPP + Enzyme N6-(lipoyl)lysine <=> [Dihydrolipoyllysine-residue (2-methylpropanoyl)transferase] S-(2-methylpropanoyl)dihydrolipoyllysine + Thiamin diphosphate (R07600, EC 1.2.4.4). Catalysed by 2-oxoisovalerate dehydrogenase E1 component: J8C06_09900.
Links Thiamin diphosphate + 4-Methyl-2-oxopentanoate and 3-Methyl-1-hydroxybutyl-ThPP. 4-Methyl-2-oxopentanoate + Thiamin diphosphate <=> 3-Methyl-1-hydroxybutyl-ThPP + CO2 (R07601, EC 1.2.4.4). Catalysed by 2-oxoisovalerate dehydrogenase E1 component: J8C06_09900.
Links 3-Methyl-1-hydroxybutyl-ThPP + Enzyme N6-(lipoyl)lysine and Thiamin diphosphate + [Dihydrolipoyllysine-residue (2-methylpropanoyl)transferase] S-(3-methylbutanoyl)dihydrolipoyllysine. 3-Methyl-1-hydroxybutyl-ThPP + Enzyme N6-(lipoyl)lysine <=> [Dihydrolipoyllysine-residue (2-methylpropanoyl)transferase] S-(3-methylbutanoyl)dihydrolipoyllysine + Thiamin diphosphate (R07602, EC 1.2.4.4). Catalysed by 2-oxoisovalerate dehydrogenase E1 component: J8C06_09900.
Links Thiamin diphosphate + (S)-3-Methyl-2-oxopentanoic acid and 2-Methyl-1-hydroxybutyl-ThPP. (S)-3-Methyl-2-oxopentanoic acid + Thiamin diphosphate <=> 2-Methyl-1-hydroxybutyl-ThPP + CO2 (R07603, EC 1.2.4.4). Catalysed by 2-oxoisovalerate dehydrogenase E1 component: J8C06_09900.
Links 2-Methyl-1-hydroxybutyl-ThPP + Enzyme N6-(lipoyl)lysine and Thiamin diphosphate + [Dihydrolipoyllysine-residue (2-methylpropanoyl)transferase] S-(2-methylbutanoyl)dihydrolipoyllysine. 2-Methyl-1-hydroxybutyl-ThPP + Enzyme N6-(lipoyl)lysine <=> [Dihydrolipoyllysine-residue (2-methylpropanoyl)transferase] S-(2-methylbutanoyl)dihydrolipoyllysine + Thiamin diphosphate (R07604, EC 1.2.4.4). Catalysed by 2-oxoisovalerate dehydrogenase E1 component: J8C06_09900.

Name of this pathway: Lipoic acid metabolism - Chloracidobacterium validum
KEGG pathway cvl00785
Class: Metabolism > Metabolism of cofactors and vitamins

Modules complete in this genome
Glycine cleavage system (M00621)
Pyruvate oxidation, pyruvate => acetyl-CoA (M00307)
Lipoic acid biosynthesis, plants and bacteria, octanoyl-ACP => dihydrolipoyl-E2/H (M00881)
